MapMan bin: Cellular respiration > oxidative phosphorylation > NADH dehydrogenase complex > non-core modules > alpha subcomplex > component NDUFA13
Species: Populus trichocarpa
Database: MapMan bin assignment (PLAZA 5.0)
Identifier: 2.4.1.4.1.10
Parent bin: Cellular respiration > oxidative phosphorylation > NADH dehydrogenase complex > non-core modules > alpha subcomplex

Genes assigned to this bin (2):
- LOC7460535 (NADH dehydrogenase [ubiquinone] 1 alpha subcomplex subunit 13-A)
- LOC7481236 (NADH dehydrogenase [ubiquinone] 1 alpha subcomplex subunit 13-A)
